DTTP biosynthesis in Bartonella kosoyi

Class: Pyrimidine metabolism. Proteins placed by automatic annotation (unreviewed entries).

Member: thymidylate synthase (EC 2.1.1.45). Genes: thyA (D1093_07745, A0A5B9CYI0)
  dUMP + (6R)-5,10-methylene-5,6,7,8-tetrahydrofolate = 7,8-dihydrofolate + dTMP [RHEA:12104]
